Glo1
Organism: Rattus norvegicus (translated from human by orthology)
Identifier: Q6P7Q4
Protein name: Lactoylglutathione lyase

Regulation collected from pathway and interaction resources:
1. Camk2a activates Glo1 [PhosphoSite, SIGNOR, iPTMnet; PMID 19199007, 32966793, 33459186]
2. A0A8J8XNH3 activates Glo1 [SIGNOR; PMID 34838714]
3. A6HDW9 activates Glo1 [SIGNOR; PMID 34838714]
4. Abl1 activates Glo1 [SIGNOR; PMID 34838714]
5. Epha5 activates Glo1 [SIGNOR; PMID 34838714]
6. Fgfr2 activates Glo1 [SIGNOR; PMID 34838714]
7. Fgfr3 activates Glo1 [SIGNOR; PMID 34838714]
8. Fgfr4 (Fibroblast growth factor receptor 4) activates Glo1 [SIGNOR; PMID 34838714]
9. Fgr (Tyrosine-protein kinase Fgr) activates Glo1 [SIGNOR; PMID 34838714]
10. Flt1 activates Glo1 [SIGNOR; PMID 34838714]
11. Lyn (Tyrosine-protein kinase Lyn) activates Glo1 [SIGNOR; PMID 34838714]
12. Src (Proto-oncogene tyrosine-protein kinase Src) activates Glo1 [SIGNOR; PMID 34838714]
13. A0A0G2JSI8 regulates transcription of Glo1 [HTRIdb; PMID 20610535]
14. Foxp3 regulates transcription of Glo1 [HTRIdb; PMID 20554955]
15. Phosphorylation at Thr107 by Camk2a [PhosphoSite, SIGNOR; PMID 32966793]
16. Phosphorylation at Tyr136 by Fgr [SIGNOR; PMID 34838714]; A0A8J8XNH3 [SIGNOR; PMID 34838714]; Fgfr3 [SIGNOR; PMID 34838714]; Fgfr4 [SIGNOR; PMID 34838714]; Lyn [SIGNOR; PMID 34838714]; Fgfr2 [SIGNOR; PMID 34838714]; Epha5 [SIGNOR; PMID 34838714]; A6HDW9 [SIGNOR; PMID 34838714]; Abl1 [SIGNOR; PMID 34838714]; Src [SIGNOR; PMID 34838714]; Flt1 [SIGNOR; PMID 34838714]
17. Binding partners, no direction known: Glo1 [HINT, HPRD; PMID 10521255, 23122816, 35363883, 9218781, 9705294, 11513094]